Biosynthesis of unsaturated fatty acids - Alloactinosynnema sp. L-07
KEGG pathway alo01040
Organism: Alloactinosynnema sp. L-07 (Prokaryotes > Bacteria > Actinomycetota > Alloactinosynnema)
Projected from a reference pathway through KEGG orthologs, so not all of it need apply to this organism.
Class: Metabolism > Lipid metabolism

Reactions:
- (6Z,9Z,12Z,15Z,18Z,21Z)-Tetracosahexaenoyl-CoA => (2E,6Z,9Z,12Z,15Z,18Z,21Z)-Tetracosaheptaenoyl-CoA. (6Z,9Z,12Z,15Z,18Z,21Z)-Tetracosahexaenoyl-CoA + Oxygen <=> (2E,6Z,9Z,12Z,15Z,18Z,21Z)-Tetracosaheptaenoyl-CoA + Hydrogen peroxide (R07934, EC 1.3.3.6). Catalysed by acyl-CoA oxidase: CRK58445.
- (6Z,9Z,12Z,15Z,18Z)-Tetracosapentaenoyl-CoA => (2E,6Z,9Z,12Z,15Z,18Z)-Tetracosahexaenoyl-CoA. (6Z,9Z,12Z,15Z,18Z)-Tetracosapentaenoyl-CoA + Oxygen <=> (2E,6Z,9Z,12Z,15Z,18Z)-Tetracosahexaenoyl-CoA + Hydrogen peroxide (R07950, EC 1.3.3.6). Catalysed by acyl-CoA oxidase: CRK58445.
- Palmitoyl-CoA => Hexadecanoic acid. Palmitoyl-CoA + H2O <=> CoA + Hexadecanoic acid (R01274, EC 3.1.2.2, 3.1.2.20, 3.1.2.-). Catalysed by acyl-CoA thioesterase I: CRK61988; acyl-CoA thioesterase II: CRK58783.
- Stearoyl-CoA => Oleoyl-CoA. Stearoyl-CoA + 2 Ferrocytochrome b5 + Oxygen + 2 H+ <=> Oleoyl-CoA + 2 Ferricytochrome b5 + 2 H2O (R02222, EC 1.14.19.1). Catalysed by stearoyl-CoA desaturase (Delta-9 desaturase): Fatty (CRK55049), Fatty (CRK55845), Fatty (CRK56606), Fatty (CRK61506).
- Links Stearoyl-CoA and Oleoyl-CoA. Stearoyl-CoA + NADPH + H+ + Oxygen <=> Oleoyl-CoA + NADP+ + 2 H2O (R12048, EC 1.14.19.-). Catalysed by NADPH-dependent stearoyl-CoA 9-desaturase: CRK55614; stearoyl-CoA 9-desaturase NADPH oxidoreductase: CRK55616.
- Palmitoyl-CoA => Palmitoleoyl-CoA. Palmitoyl-CoA + 2 Ferrocytochrome b5 + Oxygen + 2 H+ <=> Palmitoleoyl-CoA + 2 Ferricytochrome b5 + 2 H2O (R12173, EC 1.14.19.1). Catalysed by stearoyl-CoA desaturase (Delta-9 desaturase): Fatty.
